Organism: Brevibacillus fluminis. Proteins placed by automatic annotation (unreviewed entries).

Member: ethanolamine ammonia-lyase (EC 4.3.1.7). Genes: eutB (EDM56_08310, A0A3M8DQV7), eutC (EDM56_08315, A0A3M8DRG5)
  ethanolamine = acetaldehyde + NH4(+) [RHEA:15313]

Pathway: ethanolamine degradation (amine and polyamine degradation) in Brevibacillus fluminis.
